Other Amino Acid Metabolism in Pelagicola litorisediminis CECT 8287
Subsystem of EMBL GEMs Pelagicola litorisediminis CECT 8287, a genome-scale metabolic model of Pelagicola litorisediminis CECT 8287. It holds 3 reactions and 5 genes.
The model file names no subsystems; reactions are grouped by the subsystem or pathway that their identifiers have in BiGG, VMH, KEGG or MetaCyc, so a group may be only a fragment of its pathway.

1. Choline dehydrogenase (CHOLD), EC 1.1.1.1
   Choline + NAD+ -> Betaine aldehyde + H+ + NADH  (cytosol)
   Genes: WP_085892946.1 or WP_085893762.1

2. D amino acid oxidase (DALAOX), EC 1.4.3.3
   D-Alanine + H2O + O2 -> Hydrogen peroxide + Ammonium + Pyruvate  (cytosol)
   Genes: WP_085892562.1

3. G glutamyltransferase (GTMLT), EC 2.3.2.2
   L-Alanine + Reduced glutathione -> Cys-Gly + 5 L Glutamyl L alanine  (cytosol)
   Genes: WP_085891601.1 and WP_085892941.1

Genes: WP_085892946.1, WP_085893762.1, WP_085892562.1, WP_085891601.1, WP_085892941.1